Amino sugar and nucleotide sugar metabolism - Kitasatospora cathayae
KEGG pathway kch00520
Organism: Kitasatospora cathayae (Prokaryotes > Bacteria > Actinomycetota > Kitasatospora)
Genes are placed on KEGG's reference pathway by orthology. The organism may not use every step.
Only part of this genome's gene assignments is listed here.
Class: Metabolism > Glycan biosynthesis and metabolism

[UDP-Glc biosynthesis, Glc => UDP-Glc (module M00549, complete in this genome)]
1. alpha-D-Glucose => alpha-D-Glucose 6-phosphate. ATP + alpha-D-Glucose <=> ADP + alpha-D-Glucose 6-phosphate (R01786, EC 2.7.1.2). Catalysed by glucokinase: O1G21_33455.
2. alpha-D-Glucose 6-phosphate <=> D-Glucose 1-phosphate. D-Glucose 1-phosphate <=> alpha-D-Glucose 6-phosphate (R00959, EC 5.4.2.2). Catalysed by phosphoglucomutase: pgm (O1G21_37290).
3. D-Glucose 1-phosphate <=> UDP-glucose. UTP + D-Glucose 1-phosphate <=> Diphosphate + UDP-glucose (R00289, EC 2.7.7.9). Catalysed by UTP--glucose-1-phosphate uridylyltransferase: galU (O1G21_16780).

[UDP-GlcNAc biosynthesis, prokaryotes, Fru-6P => UDP-GlcNAc (module M00909, complete in this genome)]
1. D-Fructose 6-phosphate => D-Glucosamine 6-phosphate. Reaction R00768.
2. D-Glucosamine 6-phosphate <=> alpha-D-Glucosamine 1-phosphate. alpha-D-Glucosamine 1-phosphate <=> D-Glucosamine 6-phosphate (R02060, EC 5.4.2.10). Catalysed by phosphoglucosamine mutase: glmM (O1G21_23000).
3. alpha-D-Glucosamine 1-phosphate => N-Acetyl-alpha-D-glucosamine 1-phosphate. Acetyl-CoA + alpha-D-Glucosamine 1-phosphate <=> CoA + N-Acetyl-alpha-D-glucosamine 1-phosphate (R05332, EC 2.3.1.157). Catalysed by bifunctional UDP-N-acetylglucosamine pyrophosphorylase / glucosamine-1-phosphate N-acetyltransferase: glmU (O1G21_16550).
4. N-Acetyl-alpha-D-glucosamine 1-phosphate => UDP-N-acetyl-alpha-D-glucosamine. UTP + N-Acetyl-alpha-D-glucosamine 1-phosphate <=> Diphosphate + UDP-N-acetyl-alpha-D-glucosamine (R00416, EC 2.7.7.23). Catalysed by bifunctional UDP-N-acetylglucosamine pyrophosphorylase / glucosamine-1-phosphate N-acetyltransferase: glmU.

[UDP-Gal biosynthesis, Gal => UDP-Gal (module M00554, complete in this genome)]
1. alpha-D-Galactose => alpha-D-Galactose 1-phosphate. ATP + alpha-D-Galactose <=> ADP + alpha-D-Galactose 1-phosphate (R01092, EC 2.7.1.6). Catalysed by galactokinase: galK (O1G21_36330).
2. alpha-D-Galactose 1-phosphate <=> UDP-alpha-D-galactose. UDP-glucose + alpha-D-Galactose 1-phosphate <=> D-Glucose 1-phosphate + UDP-alpha-D-galactose (R00955, EC 2.7.7.12). Catalysed by UDPglucose--hexose-1-phosphate uridylyltransferase: galT (O1G21_36325).

[GDP-Man biosynthesis, Fru-6P => GDP-Man (module M01000, complete in this genome)]
1. D-Fructose 6-phosphate <=> D-Mannose 6-phosphate. D-Mannose 6-phosphate <=> D-Fructose 6-phosphate (R00772, EC 5.3.1.8). Catalysed by mannose-6-phosphate isomerase: manA (O1G21_19930).
2. D-Mannose 6-phosphate <=> D-Mannose 1-phosphate (R01818, EC 5.4.2.8). Catalysed by phosphomannomutase: O1G21_23890.
3. D-Mannose 1-phosphate <=> GDP-mannose. Reaction R00885.

[Further reactions]
* D-Glucosamine 6-phosphate => D-Fructose 6-phosphate. D-Glucosamine 6-phosphate + H2O <=> D-Fructose 6-phosphate + Ammonia (R00765, EC 3.5.99.6). Catalysed by glucosamine-6-phosphate deaminase: nagB (O1G21_04765).
* Chitin => N-Acetyl-D-glucosamine. Chitin + H2O <=> N-Acetyl-D-glucosamine + Chitin (R01206, EC 3.2.1.14). Catalysed by chitinase: O1G21_26630.
* N-Acetyl-D-glucosamine 6-phosphate => D-Glucosamine 6-phosphate. N-Acetyl-D-glucosamine 6-phosphate + H2O <=> D-Glucosamine 6-phosphate + Acetate (R02059, EC 3.5.1.25). Catalysed by N-acetylglucosamine-6-phosphate deacetylase: nagA (O1G21_17740), nagA (O1G21_33470).
* N-Acetyl-D-glucosamine => N-Acetyl-D-glucosamine 6-phosphate. Protein N(pi)-phospho-L-histidine + N-Acetyl-D-glucosamine <=> Protein histidine + N-Acetyl-D-glucosamine 6-phosphate (R05199, EC 2.7.1.193). Catalysed by sugar PTS system EIIA component: O1G21_07310.
* Chitin => Chitobiose. Chitin + H2O <=> Chitobiose + Chitin (R02334, EC 3.2.1.14). Catalysed by chitinase: O1G21_26630.
* N-Acetylmuramic acid 6-phosphate <=> N-Acetyl-D-glucosamine 6-phosphate. (R)-Lactate + N-Acetyl-D-glucosamine 6-phosphate <=> N-Acetylmuramic acid 6-phosphate + H2O (R08555, EC 4.2.1.126). Catalysed by N-acetylmuramic acid 6-phosphate etherase: murQ (O1G21_35690).
* N-Acetylmuramate => N-Acetylmuramic acid 6-phosphate. N-Acetylmuramate + Protein N(pi)-phospho-L-histidine <=> N-Acetylmuramic acid 6-phosphate + Protein histidine (R08559, EC 2.7.1.192). Catalysed by sugar PTS system EIIA component: O1G21_07310.
* alpha-D-Glucose 6-phosphate <=> beta-D-Fructose 6-phosphate (R02740, EC 5.3.1.9). Catalysed by glucose-6-phosphate isomerase: pgi (O1G21_24875).
* alpha-D-Glucose 6-phosphate <=> D-Fructose 6-phosphate (R13199, EC 5.3.1.9). Catalysed by glucose-6-phosphate isomerase: pgi.
* D-Glucose 1-phosphate => dTDP-glucose. dTTP + D-Glucose 1-phosphate <=> Diphosphate + dTDP-glucose (R02328, EC 2.7.7.24). Catalysed by glucose-1-phosphate thymidylyltransferase: rfbA (O1G21_27150).
* 1,4-beta-D-Xylan => D-Xylose. D-Xylose + 1,4-beta-D-Xylan <=> 1,4-beta-D-Xylan + H2O (R01433, EC 3.2.1.37). Catalysed by xylan 1,4-beta-xylosidase: O1G21_02075.
* D-Glucose => alpha-D-Glucose 6-phosphate. Protein N(pi)-phospho-L-histidine + D-Glucose <=> Protein histidine + alpha-D-Glucose 6-phosphate (R02738, EC 2.7.1.199). Catalysed by sugar PTS system EIIA component: O1G21_07310.

[Modules complete in this genome]
* UDP-Glc biosynthesis, Glc => UDP-Glc (M00549)
* UDP-Gal biosynthesis, Gal => UDP-Gal (M00554)
* UDP-GlcNAc biosynthesis, prokaryotes, Fru-6P => UDP-GlcNAc (M00909)
* UDP-MurNAc biosynthesis, Fru-6P => UDP-MurNAc (M00995)
* GDP-Man biosynthesis, Fru-6P => GDP-Man (M01000)
